MapMan bin: Protein modification > lipidation > glycophosphatidylinositol (GPI) anchor addition > GPI transamidase complex
Species: Calamus simplicifolius
Database: MapMan bin assignment (PLAZA 5.0)
Identifier: 18.3.4.2
Parent bin: Protein modification > lipidation > glycophosphatidylinositol (GPI) anchor addition
Child terms with annotated genes: Protein modification > lipidation > glycophosphatidylinositol (GPI) anchor addition > GPI transamidase complex > component PIG-K (2); Protein modification > lipidation > glycophosphatidylinositol (GPI) anchor addition > GPI transamidase complex > component PIG-S (1); Protein modification > lipidation > glycophosphatidylinositol (GPI) anchor addition > GPI transamidase complex > component PIG-T (1); Protein modification > lipidation > glycophosphatidylinositol (GPI) anchor addition > GPI transamidase complex > component PIG-U (1); Protein modification > lipidation > glycophosphatidylinositol (GPI) anchor addition > GPI transamidase complex > component GAA1 (1)

Protein modification > lipidation > glycophosphatidylinositol (GPI) anchor addition > GPI transamidase complex > component PIG-K (2):
CALSI_Maker00048261, CALSI_Maker00022644

Protein modification > lipidation > glycophosphatidylinositol (GPI) anchor addition > GPI transamidase complex > component PIG-S (1):
CALSI_Maker00005226

Protein modification > lipidation > glycophosphatidylinositol (GPI) anchor addition > GPI transamidase complex > component PIG-T (1):
CALSI_Maker00026736

Protein modification > lipidation > glycophosphatidylinositol (GPI) anchor addition > GPI transamidase complex > component PIG-U (1):
CALSI_Maker00049635

Protein modification > lipidation > glycophosphatidylinositol (GPI) anchor addition > GPI transamidase complex > component GAA1 (1):
CALSI_Maker00043969
